Organism: Stigmatella aurantiaca DW43-1, genome GCF_000165485.1 (Myxococcota); 6 of 9 orthologous groups of one pathway present.

- FolE, GTP cyclohydrolase I (COG0302; EC 3.5.4.16): STAUR_RS25395 (WP_037584077.1, 186 aa)
  GTP + H2O = 7,8-dihydroneopterin 3'-triphosphate + formate + H(+)
- FolB, Dihydroneopterin aldolase (COG1539; EC 4.1.2.25): STAUR_RS10680 (WP_013375077.1, 264 aa), STAUR_RS17560 (WP_002613156.1, 269 aa)
  7,8-dihydroneopterin = 6-hydroxymethyl-7,8-dihydropterin + glycolaldehyde
- FolK, 7,8-dihydro-6-hydroxymethylpterin-pyrophosphokinase (COG0801; EC 2.7.6.3): STAUR_RS32445 (WP_013377383.1, 175 aa)
  6-hydroxymethyl-7,8-dihydropterin + ATP = (7,8-dihydropterin-6-yl)methyl diphosphate + AMP + H(+)
- FolP, Dihydropteroate synthase (COG0294; EC 2.5.1.15): STAUR_RS23320 (WP_013376411.1, 414 aa)
  (7,8-dihydropterin-6-yl)methyl diphosphate + 4-aminobenzoate = 7,8-dihydropteroate + diphosphate
- FolC, Folylpolyglutamate synthase/Dihydrofolate synthase (COG0285; EC 6.3.2.12;EC 6.3.2.17): STAUR_RS17025 (WP_013375760.1, 437 aa)
  7,8-dihydropteroate + L-glutamate + ATP = 7,8-dihydrofolate + ADP + phosphate + H(+); (6S)-5,6,7,8-tetrahydrofolyl-(gamma-L-Glu)(n) + L-glutamate + ATP = (6S)-5,6,7,8-tetrahydrofolyl-(gamma-L-Glu)(n+1) + ADP + phosphate + H(+)
- FolA, Dihydrofolate reductase (COG0262; EC 1.5.1.3): STAUR_RS01245 (WP_013374061.1, 96 aa), STAUR_RS11830 (WP_002617283.1, 184 aa), STAUR_RS25745 (WP_013376691.1, 185 aa), STAUR_RS32515 (WP_013377392.1, 160 aa), STAUR_RS34715 (WP_232293468.1, 185 aa), STAUR_RS36530 (WP_013377827.1, 189 aa), STAUR_RS40540 (WP_002619106.1, 174 aa), STAUR_RS46005 (WP_232293700.1, 53 aa), STAUR_RS46010 (WP_232293699.1, 62 aa), STAUR_RS46570 (WP_187323542.1, 198 aa)
  (6S)-5,6,7,8-tetrahydrofolate + NADP(+) = 7,8-dihydrofolate + NADPH + H(+)
Not found in this genome: FolE2 (COG1469), NIF3 (COG0327), PhoA (COG1785)

Pathway or system: Folate biosynthesis.
